A KEGG organism pathway
Organism: Neoarius graeffei (lesser salmon catfish) (Eukaryotes > Animals > Fishes > Siluriformes)
Derived from the reference map by orthology, which does not show that the pathway is active here.

Interactions and regulation (reference wiring, genes placed by orthology)
- slc8a1a group (slc8a1a, slc8a2a, slc8a4b, slc8a3, slc8a1b, slc8a4a, slc8a2b) is linked to Sodium cation and Calcium cation (relation type not given).
- Calcium cation is linked to plcd1a group (plcd1a, plcd3a, plcd1b, plcd4a, plcd4b, plcd3b) and mcu (relation type not given).
- plcd1a group is linked to itpr1b group (itpr1b, itpr1a, itpr2, itpr3) via D-myo-Inositol 1,4,5-trisphosphate.
- plcd1a group is linked to prkcab group (prkcab, prkcaa, prkcba, prkcbb, prkcg) via Diacylglycerol.
- itpr1b group is linked to Calcium cation (relation type not given).
- prkcab group is linked to Calcium cation (relation type not given).
- chrm1b group (chrm1b, chrm1a, chrm3a, chrm3b, chrm5b, adrb1, adrb2b, adrb3a, drd1a, drd1b, hrh2a, hrh2b, htr4, htr5aa, htr5ab, htr6, adora2ab, adora2b, drd5a, 132893847 [CHRM5], 132882861 [HTR4], si:dkey-247m21.3, 132886208 [ADORA2A], 132893733 [DRD5]) activates gnal/gnal2/132893013 [GNAS].
- gnal/gnal2/132893013 [GNAS] activates adcy1a group (adcy1a, adcy1b, adcy2b, adcy3a, adcy8, adcy9a, 132876847 [ADCY3], si:dkey-206f10.1).
- adcy1a group is linked to prkacab group (prkacab, prkacbb, prkacba, prkacaa) via 3',5'-Cyclic AMP.
- prkacab group inhibits pln1/132893786 [PLN] by phosphorylation.
- pln1/132893786 [PLN] inhibits atp2a1 group (atp2a1, atp2a3, atp2a2a, atp2a2b, atp2a1l, si:dkey-28b4.8).
- atp2a1 group is linked to Calcium cation (relation type not given).
- atp2b1a group (atp2b1a, atp2b4, atp2b2, atp2b3a, atp2b3b, 132890854 [ATP2B]) is linked to Calcium cation (relation type not given).
- stim1a group (stim1a, stim1b, stim2a, stim2b) activates orai1b/orai1a/orai2.
- orai1b/orai1a/orai2 is linked to Calcium cation (relation type not given).
- The complex of vdac2/132897881 [VDAC2]/zgc:56235 + ppifa/ppifb + slc25a4 group (slc25a4, slc25a5, slc25a6, si:dkey-251i10.1, 132884319 [SLC25A4S]) is linked to Calcium cation (relation type not given).
- tnnc1a/tnnc1b/132874464 [TNNC1] is linked to Calcium cation (relation type not given).
- cacna1c group (cacna1c, cacna1da, cacna1db, cacna1fa, cacna1fb, cacna1sa, cacna1sb) is linked to Calcium cation (relation type not given).
- cacna1c group activates ryr1a group (ryr1a, ryr2b, ryr2a, ryr3, 132887638 [RYR1], 132893656 [RYR3]).
- ryr1a group is linked to Calcium cation (relation type not given).
- cacna1ab group (cacna1ab, cacna1ba, cacna1bb, cacna1eb, cacna1ea, 132898637 [CACNA1A]) is linked to Calcium cation (relation type not given).
- cacna1g group (cacna1g, cacna1ha, cacna1ia, 132869380 [CACNA1I]) is linked to Calcium cation (relation type not given).
- chrna11 group (chrna11, chrna8, chrna7a, grin1b, grin1a, grin2ab, grin2aa, grin2bb, grin2ca, grin2cb, grin2da, grin2db, grin3a, grin3bb, grin3ba, p2rx2, p2rx3b, p2rx3a, p2rx4a, p2rx8, p2rx5, 132873317 [CHRNA7], 132870262 [GRIN2B]) is linked to Calcium cation (relation type not given).
- phkg1a group (phkg1a, phkg1b, phkg2, phkb, phka1a, phka2) binds calml4a group (calml4a, calm1b, calm2a, calm3b, calm2b, calm3a, 132884585 [CALM]).
- calml4a group activates mylk5 group (mylk5, mylk3, mylk4b, mylkb, mylk4a, mylka, mylk2, 132886430 [MYLK]), pde1cb group (pde1cb, pde1ca, pde1a, 132874411 [PDE1]) and adcy1b group (adcy1a, adcy1b, adcy3a, adcy8, 132876847 [ADCY3], si:dkey-206f10.1).
- calml4a group is linked to Calcium cation (relation type not given).
- calml4a group binds nos1/nos2b/132864785 [NOS2].
- ppp3cca group (ppp3cca, ppp3ccb, ppp3cb, ppp3ca, ppp3r1b, ppp3r1a, 132894605 [PPP3C]) binds calml4a group.
- ppp3cca group activates nfatc1 group (nfatc1, nfatc2a, nfatc3a, nfatc3b, nfatc4, 132871133 [NFATC1], 132885070 [NFATC2]) by dephosphorylation.
- camk1da group (camk1da, camk1db, camk1b, camk1a, camk1gb, camk2b1, camk2b2, camk2d2, camk2g2, camk2d1, camk2a, camk2g1, camk4, si:ch73-60h1.1) binds calml4a group.
- egf group (egf, tgfa, pdgfbb, pdgfaa, pdgfba, pdgfc, pdgfd, fgf2, fgf8b, fgf6b, fgf5, fgf10b, fgf18a, fgf20a, fgf7, fgf8a, fgf6a, fgf16, fgf20b, fgf24, fgf9, fgf17, fgf10a, fgf3, fgf4, fgf22, fgf19, fgf23, vegfab, vegfd, vegfc, ngfb, ngfa, hgfb, mst1, gdnfa, 132894825 [FGF1], 132873166 [FGF], 132886328 [FGF21], 132890266 [FGF23], 132871403 [VEGFA]) activates egfra group (egfra, erbb2, erbb3a, erbb3b, pdgfra, pdgfrb, fgfr1a, fgfr2, fgfr3, fgfr4, flt1, kdrl, flt4, kdr, ntrk1, ntrk2b, ntrk2a, ntrk3a, ntrk3b, met, mst1rb, mst1ra, ret, 132865959 [ERBB4], 132865962 [ERBB4], 132891447 [ERBB4], 132872980 [FGFR2]).
- egfra group activates plcg1/plcg2.
- plcg1/plcg2 is linked to itpr1b group via D-myo-Inositol 1,4,5-trisphosphate.
- plcg1/plcg2 is linked to prkcab group via Diacylglycerol.
- f2r group (f2r, bdkrb1, chrm1b, chrm1a, chrm2a, chrm2b, chrm3a, chrm3b, adra1ab, adra1aa, adra1bb, adra1ba, adra1d, hrh1, htr2ab, htr2cl1, htr2b, agtr1b, grpr, cckbra, cckar, cckbrb, cxcr4a, cxcr4b, ednraa, ednrab, ntsr1, tacr1a, tacr2, tacr3l, tacr3a, avpr1ab, avpr1aa, oxtrb, oxtra, lhcgr, ptger1b, ptger1c, ptger3, ptgfr, tbxa2r, ptafr, trhra, trhr2, trhrb, ltb4r2a, ltb4r2b, cysltr3, cysltr1, cysltr2b, cysltr2a, grm1a, grm1b, grm5a, grm5b, si:dkey-63b1.1, 132893952 [BDKRB2], 132893953 [BDKRB2], 132894826 [HTR2], 132896779 [TACR3], 132883484 [LHCGR], 132892587 [TRHR], 132871136 [CYSLTR1]) activates gna11b group (gna11b, gna14a, 132875714 [GNAQ], 132899520 [GNA11]).
- gna11b group activates plcb1l group (plcb1l, plcb3, plcb4a, plcb2, 132883771 [PLCB], 132893946 [PLCB]).
- plcb1l group is linked to itpr1b group via D-myo-Inositol 1,4,5-trisphosphate.
- plcb1l group is linked to prkcab group via Diacylglycerol.
- 132869442 [IGH] activates plcg1/plcg2.
- plce1 is linked to itpr1b group via D-myo-Inositol 1,4,5-trisphosphate.
- plce1 is linked to prkcab group via Diacylglycerol.
- plce1 is linked to 3',5'-Cyclic AMP (relation type not given).
- casq1b/casq2/132866163 [CASQ2] binds the complex of unm_hu7910 + ryr1a group.
- ptk2bb/ptk2ba is linked to Calcium cation (relation type not given).
- 132875296 [CD38] is linked to ryr1a group via Cyclic ADP-ribose.
- 132875296 [CD38] is linked to ATP and NADH (relation type not given).
- 132875296 [CD38] is linked to tpcn1/tpcn2 via Nicotinic acid adenine dinucleotide phosphate.
- tpcn1/tpcn2 is linked to Calcium cation (relation type not given).
- sphk2/132870286 [SPHK]/132884747 [SPHK] is linked to Sphingosine 1-phosphate (relation type not given).
- 1-Phosphatidyl-1D-myo-inositol 3,5-bisphosphate is linked to tpcn1/tpcn2 and mcoln1a/mcoln1b/mcoln2 (relation type not given).
- mcoln1a/mcoln1b/mcoln2 is linked to Calcium cation (relation type not given).
- itpkb group (itpkb, itpkcb, itpka, itpkca) is linked to Calcium cation (relation type not given).

Genes
- unm_hu7910 (132893950): (RefSeq) aspartyl/asparaginyl beta-hydroxylase isoform X1 [K00476; EC 1.14.11.16]
- phkg1a (132871512): (RefSeq) phosphorylase kinase, gamma 1a (muscle) [K00871; EC 2.7.11.19]
- phkg1b (132895498): (RefSeq) phosphorylase kinase, gamma 1b (muscle) [K00871; EC 2.7.11.19]
- phkg2 (132898365): (RefSeq) phosphorylase b kinase gamma catalytic chain, liver/testis isoform isoform X1 [K00871; EC 2.7.11.19]
- mylk5 (132868856): (RefSeq) myosin light chain kinase, smooth muscle [K00907; EC 2.7.11.18]
- mylk3 (132874857): (RefSeq) myosin light chain kinase 3 isoform X1 [K00907; EC 2.7.11.18]
- mylk4b (132882639): (RefSeq) myosin light chain kinase family member 4 [K00907; EC 2.7.11.18]
- mylkb (132884917): (RefSeq) myosin light chain kinase, smooth muscle [K00907; EC 2.7.11.18]
- 132886430: myosin light chain kinase, smooth muscle-like isoform X1 [K00907; EC 2.7.11.18]
- mylk4a (132889411): (RefSeq) myosin light chain kinase 2, skeletal/cardiac muscle [K00907; EC 2.7.11.18]
- mylka (132891878): (RefSeq) myosin light chain kinase, smooth muscle isoform X1 [K00907; EC 2.7.11.18]
- mylk2 (132895967): (RefSeq) myosin light chain kinase 2, skeletal/cardiac muscle [K00907; EC 2.7.11.18]
- itpkb (132881576): (RefSeq) inositol-trisphosphate 3-kinase B [K00911; EC 2.7.1.127]
- itpkcb (132888098): (RefSeq) inositol-trisphosphate 3-kinase Cb [K00911; EC 2.7.1.127]
- itpka (132894352): (RefSeq) inositol-trisphosphate 3-kinase A isoform X1 [K00911; EC 2.7.1.127]
- itpkca (132895368): (RefSeq) inositol-trisphosphate 3-kinase C [K00911; EC 2.7.1.127]
- plcg1 (132896377): (RefSeq) 1-phosphatidylinositol 4,5-bisphosphate phosphodiesterase gamma-1 isoform X1 [K01116; EC 3.1.4.11]
- 132875296: ADP-ribosyl cyclase/cyclic ADP-ribose hydrolase 1 isoform X1 [K01242; EC 3.2.2.6, 2.4.99.20]
- calml4a (132874833): calmodulin [K02183]
- calm1b (132883084): calmodulin [K02183]
- 132884585: calmodulin [K02183]
- calm2a (132889277): calmodulin [K02183]
- calm3b (132895582): calmodulin [K02183]
- calm2b (132898529): calmodulin [K02183]
- calm3a (132901654): calmodulin [K02183]
- ngfb (132884432): nerve growth factor, beta [K02582]
- ngfa (132896305): nerve growth factor, beta [K02582]
- prkcab (132868466): (RefSeq) protein kinase C alpha type isoform X1 [K02677; EC 2.7.11.13]
- prkcaa (132884889): (RefSeq) protein kinase C, alpha, a isoform X1 [K02677; EC 2.7.11.13]
- ntrk1 (132867482): (RefSeq) high affinity nerve growth factor receptor [K03176; EC 2.7.10.1]
- f2r (132872340): coagulation factor II (thrombin) receptor [K03914]
- si:dkey-63b1.1 (132882669): bradykinin receptor B2 [K03916]
- 132893952: bradykinin receptor B2 [K03916]
- 132893953: bradykinin receptor B2 [K03916]
- bdkrb1 (132893954): bradykinin receptor B2 [K03916]
- chrm1b (132876178): muscarinic acetylcholine receptor M1 [K04129]
- chrm1a (132890808): muscarinic acetylcholine receptor M1 [K04129]
- chrm2a (132872847): muscarinic acetylcholine receptor M2 [K04130]
- chrm2b (132890879): muscarinic acetylcholine receptor M2 [K04130]
- chrm3a (132893750): muscarinic acetylcholine receptor M3 [K04131]
- chrm3b (132897841): muscarinic acetylcholine receptor M3 [K04131]
- chrm5b (132883008): muscarinic acetylcholine receptor M5 [K04133]
- 132893847: muscarinic acetylcholine receptor M5 [K04133]
- adra1ab (132873043): adrenergic receptor alpha-1A [K04135]
- adra1aa (132892493): adrenergic receptor alpha-1A [K04135]
- adra1bb (132890407): adrenergic receptor alpha-1B [K04136]
- adra1ba (132895018): adrenergic receptor alpha-1B [K04136]
- adra1d (132883492): adrenergic receptor alpha-1D [K04137]
- adrb1 (132897771): adrenergic receptor beta-1 [K04141]
- adrb2b (132895700): adrenergic receptor beta-2 [K04142]
- adrb3a (132892879): adrenergic receptor beta-3 [K04143]
- drd1a (132874440): dopamine receptor D1 [K04144]
- drd1b (132895086): dopamine receptor D1 [K04144]
- hrh1 (132874191): histamine receptor H1 [K04149]
- hrh2a (132870065): histamine receptor H2 [K04150]
- hrh2b (132873789): histamine receptor H2 [K04150]
- htr2ab (132884791): 5-hydroxytryptamine receptor 2 [K04157]
- htr2cl1 (132892164): 5-hydroxytryptamine receptor 2 [K04157]
- 132894826: 5-hydroxytryptamine receptor 2 [K04157]
- htr2b (132899361): 5-hydroxytryptamine receptor 2 [K04157]
- 132882861: 5-hydroxytryptamine receptor 4 [K04160]
- htr4 (132890210): 5-hydroxytryptamine receptor 4 [K04160]
- si:dkey-247m21.3 (132894755): 5-hydroxytryptamine receptor 4 [K04160]
- htr5aa (132871118): 5-hydroxytryptamine receptor 5 [K04161]
- htr5ab (132886481): 5-hydroxytryptamine receptor 5 [K04161]
- htr6 (132895946): 5-hydroxytryptamine receptor 6 [K04162]
- agtr1b (132886165): angiotensin II receptor type 1 [K04166]
- grpr (132875190): gastrin-releasing peptide receptor [K04169]
- cxcr4a (132884269): C-X-C chemokine receptor type 4 [K04189]
- cxcr4b (132891387): C-X-C chemokine receptor type 4 [K04189]
- cckbra (132866719): cholecystokinin A receptor [K04194]
- cckar (132888412): cholecystokinin A receptor [K04194]
- cckbrb (132891254): cholecystokinin A receptor [K04194]
- ednraa (132889742): endothelin receptor type A [K04197]
- ednrab (132896078): endothelin receptor type A [K04197]
- ntsr1 (132896175): neurotensin receptor 1 [K04211]
- tacr1a (132872942): tachykinin receptor 1 [K04222]
- tacr2 (132889622): tachykinin receptor 2 [K04223]
- tacr3l (132882608): tachykinin receptor 3 [K04224]
- tacr3a (132882870): tachykinin receptor 3 [K04224]
- 132896779: tachykinin receptor 3 [K04224]
- avpr1ab (132870136): arginine vasopressin receptor 1A [K04226]
- avpr1aa (132873295): arginine vasopressin receptor 1A [K04226]
- oxtrb (132884420): oxytocin receptor [K04229]
- oxtra (132885180): oxytocin receptor [K04229]
- 132883484: lutropin-choriogonadotropic hormone receptor [K04248]
- lhcgr (132889146): lutropin-choriogonadotropic hormone receptor [K04248]
- ptger1b (132869251): prostaglandin E receptor 1 [K04258]
- ptger1c (132900435): prostaglandin E receptor 1 [K04258]
- ptger3 (132885452): prostaglandin E receptor 3 [K04260]
- ptgfr (132899031): prostaglandin F receptor [K04262]
- tbxa2r (132899429): thromboxane A2 receptor [K04264]
- 132886208: adenosine receptor A2a [K04266]
- adora2ab (132894938): adenosine receptor A2a [K04266]
- adora2b (132875362): adenosine receptor A2b [K04267]
- ptafr (132893780): platelet-activating factor receptor [K04279]
- trhra (132886110): thyrotropin-releasing hormone receptor [K04282]
- trhr2 (132888291): thyrotropin-releasing hormone receptor [K04282]
- 132892587: thyrotropin-releasing hormone receptor [K04282]
- trhrb (132900217): thyrotropin-releasing hormone receptor [K04282]
- ltb4r2a (132883469): leukotriene B4 receptor 2 [K04297]
- ltb4r2b (132890233): leukotriene B4 receptor 2 [K04297]
- 132871136: cysteinyl leukotriene receptor 1 [K04322]
- cysltr3 (132885047): cysteinyl leukotriene receptor 1 [K04322]
- cysltr1 (132890092): cysteinyl leukotriene receptor 1 [K04322]
- cysltr2b (132864712): cysteinyl leukotriene receptor 2 [K04323]
- cysltr2a (132895465): cysteinyl leukotriene receptor 2 [K04323]
- cacna1ab (132874876): voltage-dependent calcium channel P/Q type alpha-1A [K04344]
- 132898637: voltage-dependent calcium channel P/Q type alpha-1A [K04344]
- prkacab (132866434): (RefSeq) cAMP-dependent protein kinase catalytic subunit alpha [K04345; EC 2.7.11.11]
- prkacbb (132880879): (RefSeq) protein kinase, cAMP-dependent, catalytic, beta b [K04345; EC 2.7.11.11]
- prkacba (132899568): (RefSeq) protein kinase, cAMP-dependent, catalytic, beta a [K04345; EC 2.7.11.11]
- prkacaa (132900415): (RefSeq) protein kinase, cAMP-dependent, catalytic, alpha, genome duplicate a [K04345; EC 2.7.11.11]
- ppp3cca (132872067): (RefSeq) protein phosphatase 3, catalytic subunit, gamma isozyme, a isoform X1 [K04348; EC 3.1.3.16]
- ppp3ccb (132873059): (RefSeq) protein phosphatase 3, catalytic subunit, gamma isozyme, b isoform X1 [K04348; EC 3.1.3.16]
- ppp3cb (132882054): (RefSeq) serine/threonine-protein phosphatase 2B catalytic subunit beta isoform isoform X1 [K04348; EC 3.1.3.16]
- 132894605: protein phosphatase 3 catalytic subunit alpha isoform X1 [K04348; EC 3.1.3.16]
- ppp3ca (132895022): (RefSeq) serine/threonine-protein phosphatase 2B catalytic subunit alpha isoform isoform X1 [K04348; EC 3.1.3.16]
- egf (132890319): epidermal growth factor [K04357]
- fgf8b (132866767): fibroblast growth factor [K04358]
- fgf6b (132870050): fibroblast growth factor [K04358]
- fgf5 (132872074): fibroblast growth factor [K04358]
- fgf10b (132872393): fibroblast growth factor [K04358]
- 132873166: fibroblast growth factor [K04358]
- fgf18a (132874329): fibroblast growth factor [K04358]
- fgf20a (132882770): fibroblast growth factor [K04358]
- fgf7 (132887613): fibroblast growth factor [K04358]
- fgf8a (132888687): fibroblast growth factor [K04358]
- fgf6a (132889942): fibroblast growth factor [K04358]
- fgf16 (132890081): fibroblast growth factor [K04358]
- fgf20b (132890159): fibroblast growth factor [K04358]
- fgf24 (132890739): fibroblast growth factor [K04358]
- fgf9 (132892203): fibroblast growth factor [K04358]
- fgf17 (132892405): fibroblast growth factor [K04358]
- fgf10a (132894927): fibroblast growth factor [K04358]
- fgf3 (132898758): fibroblast growth factor [K04358]
- fgf4 (132898760): fibroblast growth factor [K04358]
- fgf22 (132898875): fibroblast growth factor [K04358]
- pdgfbb (132869295): platelet-derived growth factor subunit A [K04359]
- pdgfaa (132874908): platelet-derived growth factor subunit A [K04359]
- ntrk2b (132875458): (RefSeq) neurotrophic tyrosine kinase, receptor, type 2b [K04360; EC 2.7.10.1]
- ntrk2a (132892899): (RefSeq) neurotrophic tyrosine kinase, receptor, type 2a isoform X1 [K04360; EC 2.7.10.1]
- egfra (132871853): (RefSeq) epidermal growth factor receptor [K04361; EC 2.7.10.1]
- fgfr1a (132892871): (RefSeq) fibroblast growth factor receptor 1-A isoform X1 [K04362; EC 2.7.10.1]
- pdgfra (132883591): (RefSeq) platelet-derived growth factor receptor alpha [K04363; EC 2.7.10.1]
- 132871133: nuclear factor of activated T-cells, cytoplasmic 1 [K04446]
- nfatc1 (132899983): nuclear factor of activated T-cells, cytoplasmic 1 [K04446]
- camk2b1 (132872472): (RefSeq) calcium/calmodulin-dependent protein kinase (CaM kinase) II beta 1 isoform X1 [K04515; EC 2.7.11.17]
- camk2b2 (132873113): calcium/calmodulin-dependent protein kinase type II subunit beta isoform X1 [K04515; EC 2.7.11.17]
- camk2d2 (132883338): (RefSeq) calcium/calmodulin-dependent protein kinase type II delta 2 chain isoform X1 [K04515; EC 2.7.11.17]
- camk2g2 (132889605): (RefSeq) calcium/calmodulin-dependent protein kinase type II subunit delta isoform X1 [K04515; EC 2.7.11.17]
- camk2d1 (132894102): (RefSeq) calcium/calmodulin-dependent protein kinase type II delta 1 chain isoform X1 [K04515; EC 2.7.11.17]
- camk2a (132895099): (RefSeq) calcium/calmodulin-dependent protein kinase type II subunit alpha isoform X1 [K04515; EC 2.7.11.17]
- camk2g1 (132898436): (RefSeq) calcium/calmodulin-dependent protein kinase (CaM kinase) II gamma 1 isoform X1 [K04515; EC 2.7.11.17]
- grm1a (132869347): metabotropic glutamate receptor 1 [K04603]
- grm1b (132893936): metabotropic glutamate receptor 1 [K04603]
- grm5a (132873363): metabotropic glutamate receptor 5 [K04604]
- grm5b (132900271): metabotropic glutamate receptor 5 [K04604]
- 132893013: guanine nucleotide-binding protein G(s) subunit alpha [K04632]
- gnal (132867275): guanine nucleotide-binding protein G(olf) subunit alpha [K04633]
- gnal2 (132886411): guanine nucleotide-binding protein G(olf) subunit alpha [K04633]
- 132875714: guanine nucleotide-binding protein G(q) subunit alpha [K04634]
- gna11b (132871747): guanine nucleotide-binding protein subunit alpha-11 [K04635]
- 132899520: guanine nucleotide-binding protein subunit alpha-11 [K04635]
- gna14a (132892877): guanine nucleotide-binding protein subunit alpha-14 [K04636]
- 132870286: sphingosine kinase 1-like [K04718; EC 2.7.1.91]
- 132884747: sphingosine kinase 1-like [K04718; EC 2.7.1.91]
- sphk2 (132886438): (RefSeq) sphingosine kinase 2 [K04718; EC 2.7.1.91]
- chrna11 (132870942): nicotinic acetylcholine receptor alpha-7 [K04809]
- 132873317: nicotinic acetylcholine receptor alpha-7 [K04809]
- chrna8 (132883271): nicotinic acetylcholine receptor alpha-7 [K04809]
- chrna7a (132898756): nicotinic acetylcholine receptor alpha-7 [K04809]
- cacna1ba (132872503): voltage-dependent calcium channel N type alpha-1B [K04849]
- cacna1bb (132895206): voltage-dependent calcium channel N type alpha-1B [K04849]
- cacna1c (132869536): voltage-dependent calcium channel L type alpha-1C [K04850]
- cacna1da (132874241): voltage-dependent calcium channel L type alpha-1D [K04851]
- cacna1db (132892999): voltage-dependent calcium channel L type alpha-1D [K04851]
- cacna1eb (132885652): voltage-dependent calcium channel R type alpha-1E [K04852]
- cacna1ea (132893465): voltage-dependent calcium channel R type alpha-1E [K04852]
- cacna1fa (132892908): voltage-dependent calcium channel L type alpha-1F [K04853]
- cacna1fb (132893128): voltage-dependent calcium channel L type alpha-1F [K04853]
- cacna1g (132898347): voltage-dependent calcium channel T type alpha-1G [K04854]
- cacna1ha (132900744): voltage-dependent calcium channel T type alpha-1H [K04855]
- 132869380: voltage-dependent calcium channel T type alpha-1I [K04856]
- cacna1ia (132884832): voltage-dependent calcium channel T type alpha-1I [K04856]
- cacna1sa (132874280): voltage-dependent calcium channel L type alpha-1S [K04857]
- cacna1sb (132893193): voltage-dependent calcium channel L type alpha-1S [K04857]
- itpr1b (132874529): inositol 1,4,5-triphosphate receptor type 1 [K04958]
- itpr1a (132885518): inositol 1,4,5-triphosphate receptor type 1 [K04958]
- itpr2 (132887944): inositol 1,4,5-triphosphate receptor type 2 [K04959]
- itpr3 (132893197): inositol 1,4,5-triphosphate receptor type 3 [K04960]
- ryr1a (132873839): ryanodine receptor 1 [K04961]
- 132887638: ryanodine receptor 1 [K04961]
- ryr2b (132894089): ryanodine receptor 2 [K04962]
- ryr2a (132898588): ryanodine receptor 2 [K04962]
- ryr3 (132882642): ryanodine receptor 3 [K04963]
- 132893656: ryanodine receptor 3 [K04963]
- mcoln1a (132866228): mucolipin 1 [K04992]
- mcoln1b (132870655): mucolipin 1 [K04992]
- mcoln2 (132898949): mucolipin 2 [K04993]
- erbb2 (132898118): (RefSeq) receptor tyrosine-protein kinase erbB-2 [K05083; EC 2.7.10.1]
- erbb3a (132885136): (RefSeq) receptor tyrosine-protein kinase erbB-3a [K05084; EC 2.7.10.1]
- erbb3b (132896528): (RefSeq) receptor tyrosine-protein kinase erbB-3b isoform X1 [K05084; EC 2.7.10.1]
- 132865959: receptor tyrosine-protein kinase erbB-4-like [K05085; EC 2.7.10.1]
- 132865962: receptor tyrosine-protein kinase erbB-4-like [K05085; EC 2.7.10.1]
- 132891447: receptor tyrosine-protein kinase erbB-4-like [K05085; EC 2.7.10.1]
- pdgfrb (132882023): (RefSeq) platelet-derived growth factor receptor beta [K05089; EC 2.7.10.1]
- 132872980: fibroblast growth factor receptor homolog 1-like isoform X1 [K05093; EC 2.7.10.1]
- fgfr2 (132889159): (RefSeq) fibroblast growth factor receptor 2 isoform X1 [K05093; EC 2.7.10.1]
- fgfr3 (132889326): (RefSeq) fibroblast growth factor receptor 3 isoform X1 [K05094; EC 2.7.10.1]
- fgfr4 (132895680): (RefSeq) fibroblast growth factor receptor 4 [K05095; EC 2.7.10.1]
- flt1 (132867090): (RefSeq) vascular endothelial growth factor receptor 1 isoform X1 [K05096; EC 2.7.10.1]
- kdrl (132890664): (RefSeq) vascular endothelial growth factor receptor kdr-like [K05096; EC 2.7.10.1]
- flt4 (132890523): (RefSeq) vascular endothelial growth factor receptor 3 isoform X1 [K05097; EC 2.7.10.1]
- kdr (132883623): (RefSeq) vascular endothelial growth factor receptor 2 isoform X1 [K05098; EC 2.7.10.1]
- met (132890988): (RefSeq) hepatocyte growth factor receptor isoform X1 [K05099; EC 2.7.10.1]
- mst1rb (132874355): (RefSeq) macrophage-stimulating protein receptor [K05100; EC 2.7.10.1]
- mst1ra (132885039): (RefSeq) macrophage-stimulating protein receptor isoform X1 [K05100; EC 2.7.10.1]
- ntrk3a (132891038): (RefSeq) NT-3 growth factor receptor [K05101; EC 2.7.10.1]
- ntrk3b (132899296): (RefSeq) NT-3 growth factor receptor [K05101; EC 2.7.10.1]
- ret (132888699): (RefSeq) proto-oncogene tyrosine-protein kinase receptor Ret [K05126; EC 2.7.10.1]
- grin1b (132872122): glutamate receptor ionotropic, NMDA 1 [K05208]
- grin1a (132894855): glutamate receptor ionotropic, NMDA 1 [K05208]
- grin2ab (132866005): glutamate receptor ionotropic, NMDA 2A [K05209]
- grin2aa (132868262): glutamate receptor ionotropic, NMDA 2A [K05209]
- grin2bb (132866241): glutamate receptor ionotropic, NMDA 2B [K05210]
- 132870262: glutamate receptor ionotropic, NMDA 2B [K05210]
- grin2ca (132869265): glutamate receptor ionotropic, NMDA 2C [K05211]
- grin2cb (132897793): glutamate receptor ionotropic, NMDA 2C [K05211]
- grin2da (132870321): glutamate receptor ionotropic, NMDA 2D [K05212]
- grin2db (132885976): glutamate receptor ionotropic, NMDA 2D [K05212]
- grin3a (132873231): glutamate receptor ionotropic, NMDA 3A [K05213]
- grin3bb (132899629): glutamate receptor ionotropic, NMDA 3B [K05214]
- grin3ba (132901276): glutamate receptor ionotropic, NMDA 3B [K05214]
- p2rx2 (132872140): P2X purinoceptor 2 [K05216]
- p2rx3b (132888755): P2X purinoceptor 3 [K05217]
- p2rx3a (132890466): P2X purinoceptor 3 [K05217]
- p2rx4a (132895263): P2X purinoceptor 4 [K05218]
- p2rx8 (132864596): P2X purinoceptor 5 [K05219]
- p2rx5 (132875945): P2X purinoceptor 5 [K05219]
- vegfab (132869571): vascular endothelial growth factor A [K05448]
- 132871403: vascular endothelial growth factor A [K05448]
- vegfd (132874721): vascular endothelial growth factor C/D [K05449]
- vegfc (132889764): vascular endothelial growth factor C/D [K05449]
- pdgfc (132890400): platelet derived growth factor C/D [K05450]
- pdgfd (132900930): platelet derived growth factor C/D [K05450]
- gdnfa (132872990): glial cell derived neurotrophic factor [K05452]
- hgfb (132887874): hepatocyte growth factor [K05460]
- drd5a (132869179): dopamine receptor D5 [K05840]
- 132893733: dopamine receptor D5 [K05840]
- slc8a1a (132874975): solute carrier family 8 (sodium/calcium exchanger) [K05849]
- slc8a2a (132875834): solute carrier family 8 (sodium/calcium exchanger) [K05849]
- slc8a4b (132884761): solute carrier family 8 (sodium/calcium exchanger) [K05849]
- slc8a3 (132888518): solute carrier family 8 (sodium/calcium exchanger) [K05849]
- slc8a1b (132894028): solute carrier family 8 (sodium/calcium exchanger) [K05849]
- slc8a4a (132895030): solute carrier family 8 (sodium/calcium exchanger) [K05849]
- slc8a2b (132900149): solute carrier family 8 (sodium/calcium exchanger) [K05849]
- atp2b1a (132869911): (RefSeq) plasma membrane calcium-transporting ATPase 1 isoform X1 [K05850; EC 7.2.2.10]
- atp2b4 (132874135): (RefSeq) plasma membrane calcium-transporting ATPase 4 isoform X1 [K05850; EC 7.2.2.10]
- atp2b2 (132874395): (RefSeq) plasma membrane calcium-transporting ATPase 2 isoform X1 [K05850; EC 7.2.2.10]
- 132890854: plasma membrane calcium-transporting ATPase 1-like isoform X1 [K05850; EC 7.2.2.10]
- atp2b3a (132892650): (RefSeq) LOW QUALITY PROTEIN: plasma membrane calcium-transporting ATPase 3a [K05850; EC 7.2.2.10]
- atp2b3b (132896205): (RefSeq) plasma membrane calcium-transporting ATPase 3b isoform X1 [K05850; EC 7.2.2.10]
- pln1 (132883160): phospholamban [K05852]
- 132893786: phospholamban [K05852]
- atp2a1 (132868810): (RefSeq) sarcoplasmic/endoplasmic reticulum calcium ATPase 1 [K05853; EC 7.2.2.10]
- atp2a3 (132875387): (RefSeq) sarcoplasmic/endoplasmic reticulum calcium ATPase 1 [K05853; EC 7.2.2.10]
- si:dkey-28b4.8 (132889655): (RefSeq) sarcoplasmic/endoplasmic reticulum calcium ATPase 2 [K05853; EC 7.2.2.10]
- atp2a2a (132893320): (RefSeq) sarcoplasmic/endoplasmic reticulum calcium ATPase 2 isoform X1 [K05853; EC 7.2.2.10]
- atp2a2b (132895165): (RefSeq) sarcoplasmic/endoplasmic reticulum calcium ATPase 2b [K05853; EC 7.2.2.10]
- atp2a1l (132897501): (RefSeq) ATPase sarcoplasmic/endoplasmic reticulum Ca2+ transporting 1, like isoform X1 [K05853; EC 7.2.2.10]
- plcd1a (132867133): (RefSeq) 1-phosphatidylinositol 4,5-bisphosphate phosphodiesterase delta-1a isoform X1 [K05857; EC 3.1.4.11]
- plcd3a (132868822): (RefSeq) 1-phosphatidylinositol 4,5-bisphosphate phosphodiesterase delta-3-A [K05857; EC 3.1.4.11]
- plcd1b (132871472): (RefSeq) 1-phosphatidylinositol 4,5-bisphosphate phosphodiesterase delta-1b isoform X1 [K05857; EC 3.1.4.11]
- plcd4a (132875166): (RefSeq) 1-phosphatidylinositol 4,5-bisphosphate phosphodiesterase delta-4 isoform X1 [K05857; EC 3.1.4.11]
- plcd4b (132892007): (RefSeq) 1-phosphatidylinositol 4,5-bisphosphate phosphodiesterase delta-4 [K05857; EC 3.1.4.11]
- plcd3b (132898284): (RefSeq) 1-phosphatidylinositol 4,5-bisphosphate phosphodiesterase delta-3-A [K05857; EC 3.1.4.11]
- plcb1l (132883769): 1-phosphatidylinositol 4,5-bisphosphate phosphodiesterase beta-1 [K05858; EC 3.1.4.11]
- 132883771: 1-phosphatidylinositol 4,5-bisphosphate phosphodiesterase beta-4-like isoform X1 [K05858; EC 3.1.4.11]
- plcb3 (132884439): (RefSeq) 1-phosphatidylinositol 4,5-bisphosphate phosphodiesterase beta-3 isoform X1 [K05858; EC 3.1.4.11]
- 132893946: 1-phosphatidylinositol 4,5-bisphosphate phosphodiesterase beta-1 [K05858; EC 3.1.4.11]
- plcb4a (132893947): 1-phosphatidylinositol 4,5-bisphosphate phosphodiesterase beta-4 [K05858; EC 3.1.4.11]
- plcb2 (132894323): (RefSeq) 1-phosphatidylinositol 4,5-bisphosphate phosphodiesterase beta-2 isoform X1 [K05858; EC 3.1.4.11]
- plcg2 (132887885): (RefSeq) 1-phosphatidylinositol 4,5-bisphosphate phosphodiesterase gamma-2 [K05859; EC 3.1.4.11]
- plce1 (132898132): (RefSeq) 1-phosphatidylinositol 4,5-bisphosphate phosphodiesterase epsilon-1 isoform X1 [K05860; EC 3.1.4.11]
- si:dkey-251i10.1 (132876006): solute carrier family 25 (mitochondrial adenine nucleotide translocator), member 4/5/6/31 [K05863]
- slc25a4 (132883297): solute carrier family 25 (mitochondrial adenine nucleotide translocator), member 4/5/6/31 [K05863]
- 132884319: solute carrier family 25 (mitochondrial adenine nucleotide translocator), member 4/5/6/31 [K05863]
- slc25a5 (132890668): solute carrier family 25 (mitochondrial adenine nucleotide translocator), member 4/5/6/31 [K05863]
- slc25a6 (132891267): solute carrier family 25 (mitochondrial adenine nucleotide translocator), member 4/5/6/31 [K05863]
- 132874464: troponin C, slow skeletal and cardiac muscles [K05865]
- tnnc1a (132896349): troponin C, slow skeletal and cardiac muscles [K05865]
- tnnc1b (132896970): troponin C, slow skeletal and cardiac muscles [K05865]
- camk4 (132876107): (RefSeq) calcium/calmodulin-dependent protein kinase type IV [K05869; EC 2.7.11.17]
- si:ch73-60h1.1 (132898916): (RefSeq) calcium/calmodulin-dependent protein kinase type IV [K05869; EC 2.7.11.17]
- ptk2bb (132883728): (RefSeq) protein tyrosine kinase 2 beta, b isoform X1 [K05871; EC 2.7.10.2]
- ptk2ba (132894552): (RefSeq) protein-tyrosine kinase 2-beta isoform X1 [K05871; EC 2.7.10.2]
- ppp3r1b (132866333): serine/threonine-protein phosphatase 2B regulatory subunit [K06268]
- ppp3r1a (132889184): serine/threonine-protein phosphatase 2B regulatory subunit [K06268]
- 132869442: immunoglobulin heavy chain [K06856]
- phkb (132875053): phosphorylase kinase alpha/beta subunit [K07190]
- phka1a (132891666): phosphorylase kinase alpha/beta subunit [K07190]
- phka2 (132899546): phosphorylase kinase alpha/beta subunit [K07190]
- adcy1a (132883686): (RefSeq) adenylate cyclase type 1 [K08041; EC 4.6.1.1]
- adcy1b (132885849): (RefSeq) adenylate cyclase type 1b [K08041; EC 4.6.1.1]
- adcy2b (132870805): (RefSeq) adenylate cyclase type 2b isoform X1 [K08042; EC 4.6.1.1]
- 132876847: adenylate cyclase type 3-like isoform X1 [K08043; EC 4.6.1.1]
- adcy3a (132886985): (RefSeq) adenylate cyclase type 3 [K08043; EC 4.6.1.1]
- adcy8 (132871625): (RefSeq) adenylate cyclase type 8 [K08048; EC 4.6.1.1]
- si:dkey-206f10.1 (132882702): (RefSeq) adenylate cyclase type 8 [K08048; EC 4.6.1.1]
- adcy9a (132874881): (RefSeq) adenylate cyclase type 9 [K08049; EC 4.6.1.1]
- tgfa (132884608): transforming growth factor, alpha [K08774]
- camk1da (132869892): (RefSeq) calcium/calmodulin-dependent protein kinase type 1D [K08794; EC 2.7.11.17]
- camk1db (132873240): (RefSeq) calcium/calmodulin-dependent protein kinase 1Db isoform X1 [K08794; EC 2.7.11.17]
- camk1b (132874287): (RefSeq) calcium/calmodulin-dependent protein kinase type 1 [K08794; EC 2.7.11.17]
- camk1a (132884419): (RefSeq) calcium/calmodulin-dependent protein kinase type 1 [K08794; EC 2.7.11.17]
- camk1gb (132896029): (RefSeq) calcium/calmodulin-dependent protein kinase IGb [K08794; EC 2.7.11.17]
- ppifa (132889452): (RefSeq) peptidylprolyl isomerase Fa isoform X1 [K09565; EC 5.2.1.8]
- ppifb (132897876): (RefSeq) peptidyl-prolyl cis-trans isomerase F, mitochondrial isoform X1 [K09565; EC 5.2.1.8]
- nos1 (132872542): (RefSeq) nitric oxide synthase, brain [K13240; EC 1.14.13.39]
- nos2b (132864356): (RefSeq) nitric oxide synthase 2b, inducible [K13241; EC 1.14.13.39]
- 132864785: nitric oxide synthase, inducible-like [K13241; EC 1.14.13.39]
- pde1cb (132871844): (RefSeq) dual specificity calcium/calmodulin-dependent 3',5'-cyclic nucleotide phosphodiesterase 1C isoform X1 [K13755; EC 3.1.4.17]
- 132874411: dual specificity calcium/calmodulin-dependent 3',5'-cyclic nucleotide phosphodiesterase 1B-like [K13755; EC 3.1.4.17]
- pde1ca (132886913): (RefSeq) dual specificity calcium/calmodulin-dependent 3',5'-cyclic nucleotide phosphodiesterase 1A isoform X1 [K13755; EC 3.1.4.17]
- pde1a (132891438): (RefSeq) dual specificity calcium/calmodulin-dependent 3',5'-cyclic nucleotide phosphodiesterase 1A isoform X1 [K13755; EC 3.1.4.17]
- tpcn2 (132899214): two pore calcium channel protein 2 [K14077]
- vdac2 (132889378): voltage-dependent anion channel protein 2 [K15040]
- 132897881: voltage-dependent anion channel protein 2 [K15040]
- zgc:56235 (132873515): voltage-dependent anion channel protein 3 [K15041]
- orai1b (132873655): calcium release-activated calcium channel protein 1 [K16056]
- orai1a (132892721): calcium release-activated calcium channel protein 1 [K16056]
- orai2 (132875466): calcium release-activated calcium channel protein 2 [K16057]
- stim1a (132864358): stromal interaction molecule 1 [K16059]
- stim1b (132895524): stromal interaction molecule 1 [K16059]
- tpcn1 (132875895): two pore calcium channel protein 1 [K16896]
- 132885070: nuclear factor of activated T-cells, cytoplasmic 2 [K17332]
- nfatc2a (132896503): nuclear factor of activated T-cells, cytoplasmic 2 [K17332]
- nfatc3a (132874974): nuclear factor of activated T-cells, cytoplasmic 3 [K17333]
- nfatc3b (132881908): nuclear factor of activated T-cells, cytoplasmic 3 [K17333]
- nfatc4 (132890241): nuclear factor of activated T-cells, cytoplasmic 4 [K17334]
- pdgfba (132874859): platelet-derived growth factor subunit B [K17386]
- stim2a (132882776): stromal interaction molecule 2 [K18196]
- stim2b (132882779): stromal interaction molecule 2 [K18196]
- 132894825: fibroblast growth factor 1 [K18496]
- fgf2 (132868384): fibroblast growth factor 2 [K18497]
- prkcba (132866008): (RefSeq) protein kinase C, beta a isoform X1 [K19662; EC 2.7.11.13]
- prkcbb (132868420): (RefSeq) protein kinase C beta type [K19662; EC 2.7.11.13]
- prkcg (132885975): (RefSeq) protein kinase C gamma type [K19663; EC 2.7.11.13]
- mcu (132889201): calcium uniporter protein, mitochondrial [K20858]
- fgf23 (132870051): fibroblast growth factor 23 [K22428]
- 132890266: fibroblast growth factor 23 [K22428]
- 132886328: fibroblast growth factor 21 [K22429]
- fgf19 (132898761): fibroblast growth factor 19 [K22603]
- mst1 (132884389): hepatocyte growth factor-like protein [K23441]
- 132866163: calsequestrin 2 [K23445]
- casq2 (132891212): calsequestrin 2 [K23445]
- casq1b (132882811): calsequestrin 1 [K23468]

Name of this pathway: Calcium signaling pathway - Neoarius graeffei (lesser salmon catfish)
KEGG pathway ngra04020
Class: Environmental Information Processing > Signal transduction
